# Hypertrophic cardiomyopathy - Myotis yumanensis (Yuma myotis)
KEGG pathway myum05410
Organism: Myotis yumanensis (Yuma myotis) (Eukaryotes > Animals > Mammals > Chiroptera)
Genes are placed on KEGG's reference pathway by orthology. The organism may not use every step.
Class: Human Diseases > Cardiovascular disease

Hypertrophic cardiomyopathy (HCM) is a primary myocardial disorder with an autosomal dominant pattern of inheritance that is characterized by hypertrophy of the left ventricles with histological features of myocyte hypertrophy, myfibrillar disarray, and interstitial fibrosis. HCM is one of the most common inherited cardiac disorders, with a prevalence in young adults of 1 in 500. Hundreds of mutations in the genes that encode protein constituents of the sarcomere have been identified in HCM. These mutations increase the Ca2+ sensitivity of cardiac myofilaments. Increased myofilament Ca2+ sensitivity is expected to increase the ATP utilization by actomyosin at submaximal Ca2+ concentrations, which might cause an imbalance in energy supply and demand in the heart under severe stress. The inefficient use of ATP suggests that an inability to maintain normal ATP levels could be the central abnormality. This theory might be supported by the discovery of the role of a mutant PRKAG2 gene in HCM, which in active form acts as a central sensing mechanism protecting cells from depletion of ATP supplies. The increase in the myfilament Ca2+ sensitivity well account for the diastolic dysfunction of model animals as well as human patients of HCM. It has been widely proposed that left ventricular hypertrophy is not a primary manifestation but develops as compensatory response to sarcomere dysfunction.

Interactions and regulation (reference wiring, genes placed by orthology)
  Key: -> activation, -| inhibition, => induced expression, =| repressed expression, --- binding, -+- dissociation, ..> indirect effect, -/- lost interaction, ... state change.
  LAMA2/LAMA1 --- DAG1
  DAG1 --- DAG1
  ITGB1 group (ITGB1, ITGB3, ITGB4, ITGB5, ITGB6, ITGB7, ITGB8) --- ACTG1/ACTB
  SSPN --- the complex of SGCD + SGCG/SGCZ + SGCB + SGCA/SGCE
  DTNA --- the complex of SNTA1/SNTB1/SNTB2 + NOS1
  CAV3 --- NOS1
  TNNC1 --- TNNI3; TNNT2
  TNNT2 --- TNNI3; TPM1 group (TPM1, TPM2, TPM3, TPM4)
  TNNI3 --- ACTC1
  ACTC1 --- TPM1 group; MYH6/MYH7
  MYH6/MYH7 --- MYL3; MYL2
  MYBPC3 --- MYH6/MYH7

Genes
  ACE (138994668): peptidyl-dipeptidase A [K01283; EC 3.4.15.1]
  TNF (139013297): tumor necrosis factor isoform X1 [K03156]
  CACNA1C (139006798): voltage-dependent calcium channel L type alpha-1C [K04850]
  CACNA1D (138992215): voltage-dependent calcium channel L type alpha-1D [K04851]
  CACNA1S (138999339): voltage-dependent calcium channel L type alpha-1S [K04857]
  CACNA2D1 (139016306): voltage-dependent calcium channel alpha-2/delta-1 [K04858]
  CACNA2D2 (138992492): voltage-dependent calcium channel alpha-2/delta-2 [K04859]
  CACNA2D3 (138992221): voltage-dependent calcium channel alpha-2/delta-3 [K04860]
  CACNA2D4 (139006308): voltage-dependent calcium channel alpha-2/delta-4 [K04861]
  CACNB1 (138994468): voltage-dependent calcium channel beta-1 [K04862]
  CACNB2 (139021793): voltage-dependent calcium channel beta-2 [K04863]
  CACNG1 (138994037): voltage-dependent calcium channel gamma-1 [K04866]
  CACNG2 (139007523): voltage-dependent calcium channel gamma-2 [K04867]
  CACNG3 (139008352): voltage-dependent calcium channel gamma-3 [K04868]
  CACNG4 (138993808): voltage-dependent calcium channel gamma-4 [K04869]
  CACNG5 (138994411): voltage-dependent calcium channel gamma-5 [K04870]
  CACNG6 (138999462): voltage-dependent calcium channel gamma-6 [K04871]
  CACNG7 (138999466): voltage-dependent calcium channel gamma-7 [K04872]
  CACNG8 (138999798): voltage-dependent calcium channel gamma-8 [K04873]
  RYR2 (138999228): ryanodine receptor 2 [K04962]
  IL6 (139016984): interleukin-6 [K05405]
  IGF1 (139007459): insulin-like growth factor 1 [K05459]
  LAMA2 (139012162): laminin, alpha 1/2 [K05637]
  LAMA1 (139014008): laminin, alpha 1/2 [K05637]
  ACTG1 (138995123): actin beta/gamma 1 [K05692]
  ACTB (139010167): actin beta/gamma 1 [K05692]
  ITGB1 (139019888): (RefSeq) integrin beta-1 [K05719]
  SLC8A2 (138999859): (RefSeq) sodium\/calcium exchanger 2 isoform X1 [K05849]
  SLC8A3 (139012033): (RefSeq) sodium\/calcium exchanger 3 isoform X1 [K05849]
  SLC8A1 (139019843): (RefSeq) sodium\/calcium exchanger 1 isoform X1 [K05849]
  ATP2A3 (138994953): P-type Ca2+ transporter type 2A [K05853; EC 7.2.2.10]
  ATP2A2 (138998004): P-type Ca2+ transporter type 2A [K05853; EC 7.2.2.10]
  ATP2A1 (139009262): P-type Ca2+ transporter type 2A [K05853; EC 7.2.2.10]
  TNNC1 (138992688): troponin C, slow skeletal and cardiac muscles [K05865]
  DAG1 (138992459): dystroglycan 1 [K06265]
  ITGA2B (138995118): integrin alpha-IIb isoform X1 [K06476]
  ITGA1 (139008480): integrin alpha-1 [K06480]
  ITGA2 (139008478): integrin alpha-2 [K06481]
  ITGA3 (138994774): integrin alpha-3 [K06482]
  ITGA4 (139015186): integrin alpha-4 isoform X1 [K06483]
  ITGA5 (139007066): integrin alpha-5 [K06484]
  ITGA6 (139015231): integrin alpha-6 isoform X1 [K06485]
  ITGAV (139014844): (RefSeq) integrin alpha-V [K06487]
  ITGB3 (138994073): integrin beta-3 isoform X1 [K06493]
  ITGB4 (138994699): (RefSeq) integrin beta-4 isoform X1 [K06525]
  ITGA7 (139007061): (RefSeq) integrin alpha-7 isoform X1 [K06583]
  ITGA8 (139019522): (RefSeq) integrin alpha-8 [K06584]
  ITGA9 (138992720): (RefSeq) integrin alpha-9 [K06585]
  ITGA10 (138995740): (RefSeq) integrin alpha-10 [K06586]
  ITGB5 (139003922): (RefSeq) integrin beta-5 [K06588]
  ITGB6 (139015290): (RefSeq) integrin beta-6 isoform X1 [K06589]
  ITGB7 (139007091): (RefSeq) integrin beta-7 [K06590]
  ITGB8 (139016399): (RefSeq) integrin beta-8 isoform X1 [K06591]
  PRKAA2 (139003409): (RefSeq) 5'-AMP-activated protein kinase catalytic subunit alpha-2 isoform X1 [K07198; EC 2.7.11.31]
  PRKAA1 (139008502): (RefSeq) 5'-AMP-activated protein kinase catalytic subunit alpha-1 [K07198; EC 2.7.11.31]
  PRKAB2 (138995516): 5'-AMP-activated protein kinase, regulatory beta subunit [K07199]
  PRKAB1 (138997719): 5'-AMP-activated protein kinase, regulatory beta subunit [K07199]
  PRKAG1 (139007172): 5'-AMP-activated protein kinase, regulatory gamma subunit [K07200]
  PRKAG3 (139015020): 5'-AMP-activated protein kinase, regulatory gamma subunit [K07200]
  PRKAG2 (139016062): 5'-AMP-activated protein kinase, regulatory gamma subunit [K07200]
  DES (139015041): desmin [K07610]
  TPM3 (138995568): tropomyosin 3 [K09290]
  AGT (138999190): angiotensinogen [K09821]
  MYL2 (138997770): myosin regulatory light chain 2 [K10351]
  TPM1 (139014485): tropomyosin 1 [K10373]
  TPM2 (139021064): tropomyosin 2 [K10374]
  TPM4 (139011073): tropomyosin 4 [K10375]
  TNNI3 (138999916): troponin I, cardiac muscle [K12044]
  TNNT2 (138999099): troponin T, cardiac muscle [K12045]
  ACTC1 (139017267): actin, alpha cardiac muscle [K12314]
  SGCD (139010284): delta-sarcoglycan [K12563]
  SGCG (139005116): gamma-sarcoglycan [K12564]
  SGCA (138993645): alpha-sarcoglycan [K12565]
  SGCB (138995930): beta-sarcoglycan [K12566]
  TTN (139015193): (RefSeq) titin [K12567; EC 2.7.11.1]
  MYBPC3 (139018931): myosin-binding protein C, cardiac-type [K12568]
  LMNA (138995406): lamin A/C [K12641]
  MYL3 (138992385): myosin light chain 3 [K12749]
  CAV3 (138992678): (RefSeq) caveolin-3 [K12959]
  NOS1 (138997673): nitric-oxide synthase, brain [K13240; EC 1.14.13.39]
  TGFB1 (138997390): (RefSeq) transforming growth factor beta-1 proprotein [K13375]
  TGFB2 (138999262): (RefSeq) transforming growth factor beta-2 proprotein [K13376]
  TGFB3 (139011035): transforming growth factor beta-3 [K13377]
  EDN1 (139001937): endothelin-1 [K16366]
  MYH6 (139018018): myosin heavy chain 6/7 [K17751]
  MYH7 (139018028): myosin heavy chain 6/7 [K17751]
  SSPN (139007262): sarcospan [K22194]
  SNTA1 (139013814): alpha-syntrophin [K24063]
  SNTB1 (138993274): beta-syntrophin [K24064]
  SNTB2 (138996826): beta-syntrophin [K24064]
  DTNA (139014228): dystrobrevin alpha [K26998]
  SGCE (139016356): epsilon-sarcoglycan [K27061]
  SGCZ (139004858): zeta-sarcoglycan [K27062]
